Acetyl-CoA biosynthesis in Thauera terpenica 58Eu

Class: Metabolic intermediate biosynthesis. Proteins placed by automatic annotation (unreviewed entries).

Sub-pathway: acetyl-CoA from acetate
Step 1 of 2: acetate kinase (EC 2.7.2.1). Genes: ackA (M622_18500, T0AVI6), ackA (M622_16255, T0AXU9)
  acetate + ATP = acetyl phosphate + ADP [RHEA:11352]
